Organism: Mus musculus (translated from human by orthology)

Regulation collected from pathway and interaction resources:
1. Ar (Androgen receptor) regulates transcription of [this gene product] [HTRIdb; PMID 20610535]
2. Creb1 (Cyclic AMP-responsive element-binding protein 1) induces transcription of [this gene product] [Pavlidis2021, TRRUST, DoRothEA confidence D; PMID 22027994]
3. Trim28 (Transcription intermediary factor 1-beta) regulates transcription of [this gene product] [PAZAR; PMID 17542650]

Target: Nmnat2
Identifier: Q8BNJ3
Protein name: Nicotinamide/nicotinic acid mononucleotide adenylyltransferase 2